L-methionine biosynthesis via salvage pathway in Calidithermus roseus

Class: Amino-acid biosynthesis. Proteins placed by automatic annotation (unreviewed entries).

Sub-pathway: L-methionine from S-methyl-5-thio-alpha-D-ribose 1-phosphate
Step 1 of 6: S-methyl-5-thioribose-1-phosphate isomerase (EC 5.3.1.23). Genes: mtnA (Mrose_00097, A0A399F4T9)
  5-(methylsulfanyl)-alpha-D-ribose 1-phosphate = 5-(methylsulfanyl)-D-ribulose 1-phosphate [RHEA:19989]

Not placed at a step:
Other members. Genes: pfs (Mrose_00609, A0A399F2D0)
